# Predicted complex APOBEC3B-APOBEC3D-APOBEC3F-ATXN2 and others
Organism: Homo sapiens
Complex Portal accession: CPX-25395

Components:
1. RBM47 (RNA-binding protein 47, UniProt A0AV96)
2. APOBEC3D (UniProt B2CML4)
3. CASC3 (Protein CASC3, UniProt O15234)
4. RBFOX2 (RNA binding protein fox-1 homolog 2, UniProt O43251)
5. HNRNPC (Heterogeneous nuclear ribonucleoproteins C1/C2, UniProt P07910)
6. HELZ (ATP-dependent RNA helicase with zinc finger domain, UniProt P42694)
7. MATR3 (Matrin-3, UniProt P43243)
8. CLK2 (Dual specificity protein kinase CLK2, UniProt P49760)
9. TRA2B (Transformer-2 protein homolog beta, UniProt P62995)
10. NCBP1 (Nuclear cap-binding protein subunit 1, UniProt Q09161)
11. ELAVL2 (ELAV-like protein 2, UniProt Q12926)
12. PABPC4 (Polyadenylate-binding protein 4, UniProt Q13310)
13. PUM1 (Pumilio homolog 1, UniProt Q14671)
14. RBMS2 (RNA-binding motif, single-stranded-interacting protein 2, UniProt Q15434)
15. PABPN1 (Polyadenylate-binding protein 2, UniProt Q86U42)
16. RBM45 (RNA-binding protein 45, UniProt Q8IUH3)
17. APOBEC3F (DNA dC->dU-editing enzyme APOBEC-3F, UniProt Q8IUX4)
18. SUGP2 (SURP and G-patch domain-containing protein 2, UniProt Q8IX01)
19. GSPT2 (Eukaryotic peptide chain release factor GTP-binding subunit ERF3B, UniProt Q8IYD1)
20. PUM2 (Pumilio homolog 2, UniProt Q8TB72)
21. LARP4B (La-related protein 4B, UniProt Q92615)
22. UPF1 (Regulator of nonsense transcripts 1, UniProt Q92900)
23. YTHDC1 (YTH domain-containing protein 1, UniProt Q96MU7)
24. ATXN2 (Ataxin-2, UniProt Q99700)
25. PAIP2 (Polyadenylate-binding protein-interacting protein 2, UniProt Q9BPZ3)
26. PAIP1 (Polyadenylate-binding protein-interacting protein 1, UniProt Q9H074)
27. MOV10 (RNA helicase MOV-10, UniProt Q9HCE1)
28. ZCCHC3 (Zinc finger CCHC domain-containing protein 3, UniProt Q9NUD5)
29. APOBEC3B (DNA dC->dU-editing enzyme APOBEC-3B, UniProt Q9UH17)
30. MKRN1 (E3 ubiquitin-protein ligase makorin-1, UniProt Q9UHC7)
31. PAIP2B (Polyadenylate-binding protein-interacting protein 2B, UniProt Q9ULR5)

hu.MAP: huMAP3_06975.1
Evidence: machine learning method evidence used in automatic assertion (ECO:0008004)